EMBL GEMs Herbaspirillum autotrophicum IAM 14942: Carbohydrates and related molecules
Organism: Herbaspirillum autotrophicum IAM 14942
8 reactions and 5 genes.
The model file names no subsystems; reactions are grouped by the subsystem or pathway that their identifiers have in BiGG, VMH, KEGG or MetaCyc, so a group may be only a fragment of its pathway.

- H2O + NAD+ + Propanal => 2 H+ + NADH + Propionate (n-C3:0) in the cytosol. Aldehyde dehydrogenase  propanal  NAD, encoded by WP_050463474.1.
- H2O + NAD+ + Aminoacetaldehyde => Glycine + H+ + NADH in the cytosol. Aldehyde dehydrogenase  aminoacetaldehyde  NAD, encoded by WP_050463474.1.
- H2O + NAD+ + Hexanal => 2 H+ + Hexanoate (n-C6:0) + NADH in the cytosol. Aldehyde dehydrogenase  hexanal  NAD (EC 1.2.1.3, 1.2.1.36, 1.2.1.48), encoded by WP_050463474.1.
- H2O + Formamide => Formate + Ammonium in the cytosol. FORAMD (EC 3.5.1.49), encoded by WP_050465809.1.
- D Galactarate => H2O + 5 Dehydro 4 deoxy D glucarate in the cytosol. Galactarate dehydratase (EC 4.2.1.42), encoded by WP_050464920.1.
- 5 Dehydro 4 deoxy D glucarate => Pyruvate + 2 Hydroxy 3 oxopropanoate in the cytosol. 5 dehydro 4 deoxyglucarate aldolase (EC 4.1.2.20), no gene assigned.
- (R)-Glycerate + NAD+ <=> H+ + NADH + 2 Hydroxy 3 oxopropanoate in the cytosol. 2 hydroxy 3 oxopropionate reductase  NAD (EC 1.1.1, 1.1.1.60), encoded by WP_050463190.1.
- ATP + D Gluconate => 6-Phospho-D-gluconate + ADP + H+ in the cytosol. Gluconokinase (EC 2.7.1.12), encoded by WP_050464462.1.

Genes: WP_050463474.1, WP_050465809.1, WP_050464920.1, WP_050464462.1, WP_050463190.1